CEL
Organism: Gallus gallus

Receptors in cell-cell communication lists:
CXCR4: listed by ConnectomeDB2025; inferred from the human pair; PMID 18037996